Carbon fixation in photosynthetic organisms - Burkholderia orbicola
KEGG pathway bcm00710
Organism: Burkholderia orbicola (Prokaryotes > Bacteria > Betaproteobacteria > Burkholderia)
Projected from a reference pathway through KEGG orthologs, so not all of it need apply to this organism.
Class: Metabolism > Energy metabolism

[CAM (Crassulacean acid metabolism), dark (module M00168, complete in this genome)]
Step 1: Phosphoenolpyruvate + CO2 => Oxaloacetate. Orthophosphate + Oxaloacetate <=> H2O + Phosphoenolpyruvate + CO2 (R00345, EC 4.1.1.31). Catalysed by phosphoenolpyruvate carboxylase: Bcenmc03_2430.
Step 2: Oxaloacetate => (S)-Malate. (S)-Malate + NAD+ <=> Oxaloacetate + NADH + H+ (R00342, EC 1.1.1.37). Catalysed by malate dehydrogenase: Bcenmc03_3596.

[Reductive pentose phosphate cycle (Calvin cycle) (module M00165, partly present)]
Step 1: CO2 + D-Ribulose 1,5-bisphosphate => 3-Phospho-D-glycerate. Reaction R00024. No gene is listed for this step.
Step 2: 3-Phospho-D-glycerate => 3-Phospho-D-glyceroyl phosphate. ATP + 3-Phospho-D-glycerate <=> ADP + 3-Phospho-D-glyceroyl phosphate (R01512, EC 2.7.2.3). Catalysed by phosphoglycerate kinase: Bcenmc03_2657.
Step 3: 3-Phospho-D-glyceroyl phosphate => D-Glyceraldehyde 3-phosphate. D-Glyceraldehyde 3-phosphate + Orthophosphate + NAD+ <=> 3-Phospho-D-glyceroyl phosphate + NADH + H+ (R01061, EC 1.2.1.12). Catalysed by glyceraldehyde 3-phosphate dehydrogenase (phosphorylating): Bcenmc03_0606.
Step 4: D-Glyceraldehyde 3-phosphate <=> Glycerone phosphate (R01015, EC 5.3.1.1). Catalysed by triosephosphate isomerase (TIM): Bcenmc03_2275.
Step 5: D-Glyceraldehyde 3-phosphate + Glycerone phosphate => D-Fructose 1,6-bisphosphate. D-Fructose 1,6-bisphosphate <=> Glycerone phosphate + D-Glyceraldehyde 3-phosphate (R01068, EC 4.1.2.13). Catalysed by fructose-bisphosphate aldolase, class II: Bcenmc03_2655.
Step 6: D-Fructose 1,6-bisphosphate => D-Fructose 6-phosphate. D-Fructose 1,6-bisphosphate + H2O <=> D-Fructose 6-phosphate + Orthophosphate (R00762, EC 3.1.3.11). Catalysed by fructose-1,6-bisphosphatase I: Bcenmc03_0973.
Step 7: D-Fructose 6-phosphate + D-Glyceraldehyde 3-phosphate <=> D-Erythrose 4-phosphate + D-Xylulose 5-phosphate (R01067, EC 2.2.1.1). Catalysed by transketolase: Bcenmc03_0605, Bcenmc03_1698, Bcenmc03_6218, Bcenmc03_6255, Bcenmc03_6256.
Step 8: D-Erythrose 4-phosphate + Glycerone phosphate => Sedoheptulose 1,7-bisphosphate. Sedoheptulose 1,7-bisphosphate <=> Glycerone phosphate + D-Erythrose 4-phosphate (R01829, EC 4.1.2.13). Catalysed by fructose-bisphosphate aldolase, class II: Bcenmc03_2655.
Step 9: From the product of step 7: D-Erythrose 4-phosphate + D-Fructose 6-phosphate => Sedoheptulose 7-phosphate + D-Glyceraldehyde 3-phosphate. Sedoheptulose 7-phosphate + D-Glyceraldehyde 3-phosphate <=> D-Erythrose 4-phosphate + D-Fructose 6-phosphate (R08575, EC 2.2.1.2). Catalysed by transaldolase: Bcenmc03_2358.
Step 10: From the product of step 8: Sedoheptulose 1,7-bisphosphate => Sedoheptulose 7-phosphate. Reaction R01845. No gene is listed for this step.
Step 11: Sedoheptulose 7-phosphate + D-Glyceraldehyde 3-phosphate <=> D-Ribose 5-phosphate + D-Xylulose 5-phosphate (R01641, EC 2.2.1.1). Catalysed by transketolase: Bcenmc03_0605, Bcenmc03_1698, Bcenmc03_6218, Bcenmc03_6255, Bcenmc03_6256.
Step 12: D-Ribose 5-phosphate <=> D-Ribulose 5-phosphate (R01056, EC 5.3.1.6). Catalysed by ribose 5-phosphate isomerase A: Bcenmc03_1525.
Step 13: From the product of step 11: D-Xylulose 5-phosphate => D-Ribulose 5-phosphate. D-Ribulose 5-phosphate <=> D-Xylulose 5-phosphate (R01529, EC 5.1.3.1). Catalysed by ribulose-phosphate 3-epimerase: Bcenmc03_0508.
Step 14: D-Ribulose 5-phosphate => D-Ribulose 1,5-bisphosphate. Reaction R01523. No gene is listed for this step.

[Further reactions]
* (S)-Malate <=> Pyruvate + CO2. (S)-Malate + NADP+ <=> Pyruvate + CO2 + NADPH + H+ (R00216, EC 1.1.1.40). Catalysed by malate dehydrogenase (oxaloacetate-decarboxylating)(NADP+): Bcenmc03_0298, Bcenmc03_0599, Bcenmc03_4026.

[Modules complete in this genome]
* CAM (Crassulacean acid metabolism), dark (M00168)
